GDP-L-fucose biosynthesis via de novo pathway in Microbulbifer marinus

Class: Nucleotide-sugar biosynthesis. Proteins placed by automatic annotation (unreviewed entries).

Sub-pathway: GDP-L-fucose from GDP-alpha-D-mannose
Step 2 of 2: GDP-L-fucose synthase (EC 1.1.1.271). Genes: fcl (SAMN05216562_0306, A0A1H3VVG5)
  GDP-beta-L-fucose + NADP(+) = GDP-4-dehydro-alpha-D-rhamnose + NADPH + H(+) [RHEA:18885]
